Glycosaminoglycan biosynthesis - keratan sulfate - Tinamus guttatus (white-throated tinamou)
KEGG pathway tgt00533
Organism: Tinamus guttatus (white-throated tinamou) (Eukaryotes > Animals > Birds > Palaeognathae)
Derived from the reference map by orthology, which does not show that the pathway is active here.
Only part of this genome's gene assignments is listed here.
Class: Metabolism > Glycan biosynthesis and metabolism

Keratan sulfate (KS) is a glycosaminoglycan with the basic disaccharide unit of N-acetyllactosamine, Gal(b1-4)GlcNAc(b1-3), with sulfate esters at C-6 of GlcNAc and Gal residues. There are two types of KS distinguished by the protein linkage: type I for N-linked via the N-glycan core structure and type II for O-linked via the O-glycan core 2 structure.

## Genes
* FUT8 (104571234): alpha-(1,6)-fucosyltransferase [K00717; EC 2.4.1.68]
* B3GNT2 (104564931): UDP-GlcNAc:betaGal beta-1,3-N-acetylglucosaminyltransferase 2 [K00741; EC 2.4.1.149]
* ST3GAL1 (104576543): CMP-N-acetylneuraminate-beta-galactosamide- alpha-2,3-sialyltransferase 1 [K00780; EC 2.4.3.2, 2.4.3.4]
* ST3GAL3 (104569515): CMP-N-acetylneuraminate-beta-1,4-galactoside alpha-2,3-sialyltransferase [K00781; EC 2.4.3.6]
* CHST1 (104568970): carbohydrate sulfotransferase 1 [K01022; EC 2.8.2.21]
* ST3GAL2 (104564351): CMP-N-acetylneuraminate-beta-galactosamide- alpha-2,3-sialyltransferase 2 [K03368; EC 2.4.3.2, 2.4.3.4]
* CHST2 (104571982): carbohydrate 6-sulfotransferase 2 [K04745; EC 2.8.2.-]
* CHST4 (104569729): carbohydrate 6-sulfotransferase 4 [K04746; EC 2.8.2.-]
* B4GALT1 (104578635): beta-1,4-galactosyltransferase 1 [K07966; EC 2.4.1.22, 2.4.1.90, 2.4.1.38, 2.4.1.-]
* B4GALT3 (104566933): beta-1,4-galactosyltransferase 3 isoform X1 [K07968; EC 2.4.1.90, 2.4.1.38, 2.4.1.-]
* B4GALT4 (104566934): beta-1,4-galactosyltransferase 4 [K07969; EC 2.4.1.90, 2.4.1.275, 2.4.1.-]
* B3GNT7 (104577565): beta-1,3-N-acetylglucosaminyltransferase 7 [K09664; EC 2.4.1.-]
* 104569728: carbohydrate 6-sulfotransferase 6 [K09671; EC 2.8.2.-]
